Organism: Skermanella aerolata. Proteins placed by automatic annotation (unreviewed entries).

Sub-pathway: sn-glycerol 3-phosphate from glycerol
Step 1 of 1: glycerol kinase (EC 2.7.1.30). Genes: glpK1 (SAE02_27440, A0A512DQ39)
  glycerol + ATP = sn-glycerol 3-phosphate + ADP + H(+) [RHEA:21644]

Pathway: glycerol degradation via glycerol kinase pathway (polyol metabolism) in Skermanella aerolata.
